One subsystem of EMBL GEMs Saccharomonospora xinjiangensis XJ 54, a genome-scale metabolic model of Saccharomonospora xinjiangensis XJ 54: 3 reactions and 5 genes.
The model file names no subsystems; reactions are grouped by the subsystem or pathway that their identifiers have in BiGG, VMH, KEGG or MetaCyc, so a group may be only a fragment of its pathway.

- H+ + NADPH + Succinic semialdehyde ⇌ Gamma-hydroxybutyrate + NADP+ in the cytosol. Gamma-hydroxybutyrate dehydrogenase (NADPH) (EC 1.1.1.-, 1.1.1.), encoded by WP_006236856.1.
- Myo-Inositol + NAD+ → H+ + NADH + 2-Inosose in the cytosol. Inositol 2-dehydrogenase (EC 1.1.1.18), encoded by WP_006236452.1 or WP_040922600.1.
- Acetoacetate + Succinyl-CoA → Acetoacetyl-CoA + Succinate in the cytosol. 3-oxoacid CoA-transferase (Succinyl-CoA: acetoacetate) (EC 2.8.3.5), encoded by WP_006240507.1 and WP_006240508.1.

Genes: WP_006236856.1, WP_006236452.1, WP_040922600.1, WP_006240507.1, WP_006240508.1

Subsystem: Central Metabolism